Organism: Galdieria sulphuraria
Source: MapMan bin assignment (Mercator4 X4, Ensembl Plants 39)

Subgroup 2 (1):
Gasu_09030

MapMan bin: Protein biosynthesis > cytosolic ribosome > large subunit (LSU) > LSU processome component > PES-BOP1-WDR12 (PeBoW) complex
Identifier: 17.1.1.2.1
Parent bin: Protein biosynthesis > cytosolic ribosome > large subunit (LSU) > LSU processome component
Child terms with annotated genes: Protein biosynthesis > cytosolic ribosome > large subunit (LSU) > LSU processome component > PES-BOP1-WDR12 (PeBoW) complex > BOP1 component (1)
